Translation factors in Stenotrophomonas maltophilia K279a

Genome GCF_000072485.1 (Gammaproteobacteria); 12 of 21 orthologous groups present.

- TufA, Translation elongation factor EF-Tu, a GTPase (COG0050): SMLT_RS04255 (WP_004154360.1, 396 aa)
- Pth, Peptidyl-tRNA hydrolase (COG0193; EC 3.1.1.29): SMLT_RS04190 (WP_005408192.1, 192 aa)
- PrfA, Protein chain release factor RF1 (COG0216): SMLT_RS04150 (WP_005412330.1, 360 aa)
- Efp, Translation elongation factor P (EF-P)/translation initiation factor 5A (eIF-5A) (COG0231): SMLT_RS10600 (WP_005409468.1, 188 aa), SMLT_RS15780 (WP_005410381.1, 188 aa)
- Tsf, Translation elongation factor EF-Ts (COG0264): SMLT_RS07225 (WP_005408747.1, 291 aa)
- InfC, Translation initiation factor IF-3 (COG0290): SMLT_RS16055 (WP_005410437.1, 180 aa)
- InfA, Translation initiation factor IF-1 (COG0361): SMLT_RS11245 (WP_005409596.1, 72 aa)
- FusA, Translation elongation factor EF-G, a GTPase (COG0480): SMLT_RS04315 (WP_012479235.1, 713 aa), SMLT_RS11340 (WP_012480150.1, 678 aa)
- InfB, Translation initiation factor IF-2, a GTPase (COG0532): SMLT_RS16115 (WP_012480878.1, 881 aa)
- PrfB, Protein chain release factor PrfB (COG1186): SMLT_RS01040 (WP_005407644.1, 143 aa), SMLT_RS10710 (WP_014037064.1, 374 aa)
- SelB, Selenocysteine-specific translation elongation factor SelB (COG3276): SMLT_RS18335 (WP_012481158.1, 643 aa)
- PrfC, Peptide chain release factor RF-3 (COG4108): SMLT_RS17315 (WP_005410681.1, 534 aa)
Not found in this genome: SUI1 (COG0023), SUI2 (COG1093), GCD2 (COG1184), eRF1 (COG1503), GCD7 (COG1601), TIF6 (COG1976), EFB1 (COG2092), TEF1 (COG5256), GCD11 (COG5257)
